Pentose and glucuronate interconversions - Agrobacterium larrymoorei
KEGG pathway alf00040
Organism: Agrobacterium larrymoorei (Prokaryotes > Bacteria > Alphaproteobacteria > Agrobacterium)
Genes are placed on KEGG's reference pathway by orthology. The organism may not use every step.
Class: Metabolism > Carbohydrate metabolism

[Reactions]
  UDP-glucose <=> UDP-glucuronate. UDP-glucose + H2O + 2 NAD+ <=> UDP-glucuronate + 2 NADH + 2 H+ (R00286, EC 1.1.1.22). Catalysed by UDPglucose 6-dehydrogenase: CFBP5473_18840.
  Xylitol <=> D-Xylulose. Xylitol + NAD+ <=> D-Xylulose + NADH + H+ (R01896, EC 1.1.1.9). Catalysed by D-xylulose reductase: CFBP5473_20840.
  D-Xylulose <=> D-Xylulose 5-phosphate. ATP + D-Xylulose <=> ADP + D-Xylulose 5-phosphate (R01639, EC 2.7.1.17). Catalysed by xylulokinase: xylB (CFBP5473_02790).
  D-Glucose 1-phosphate => UDP-glucose. UTP + D-Glucose 1-phosphate <=> Diphosphate + UDP-glucose (R00289, EC 2.7.7.9). Catalysed by UTP--glucose-1-phosphate uridylyltransferase: CFBP5473_17615, galU (CFBP5473_03140).
  D-Fructuronate <=> D-Mannonate. D-Mannonate + NAD+ <=> D-Fructuronate + NADH + H+ (R02454, EC 1.1.1.57). Catalysed by fructuronate reductase: CFBP5473_19015.
  D-Mannonate <=> 2-Dehydro-3-deoxy-D-gluconate. D-Mannonate <=> 2-Dehydro-3-deoxy-D-gluconate + H2O (R05606, EC 4.2.1.8). Catalysed by mannonate dehydratase: CFBP5473_24635, uxuA (CFBP5473_19020), CFBP5473_16240.
  L-Xylulose <=> L-Lyxose (R01906, EC 5.3.1.-). Catalysed by L-rhamnose isomerase / sugar isomerase: rhaI (CFBP5473_13775).
  D-Xylonate <=> 2-Dehydro-3-deoxy-D-xylonate. D-Xylonate <=> 2-Dehydro-3-deoxy-D-xylonate + H2O (R02429, EC 4.2.1.82). Catalysed by xylonate dehydratase: CFBP5473_15795.
  2,5-Dioxopentanoate => 2-Oxoglutarate. 2,5-Dioxopentanoate + NAD+ + H2O <=> 2-Oxoglutarate + NADH + H+ (R11768, EC 1.2.1.-). Catalysed by alpha-ketoglutaric semialdehyde dehydrogenase: CFBP5473_01700.
  D-Xylose <=> D-Xylulose (R01432, EC 5.3.1.5). Catalysed by xylose isomerase: CFBP5473_20450, CFBP5473_16375, xylA (CFBP5473_02785).
  5-Dehydro-4-deoxy-D-glucuronate <=> (4S)-4,6-Dihydroxy-2,5-dioxohexanoate (R04383, EC 5.3.1.17). Catalysed by 4-deoxy-L-threo-5-hexosulose-uronate ketol-isomerase: kduI (CFBP5473_22670).
  4-Deoxy-L-threo-hex-4-enopyranuronate <=> 5-Dehydro-4-deoxy-D-glucuronate (R13196, EC 4.2.99.25). Catalysed by unsaturated pyranuronate lyase: CFBP5473_22675.
  2-Dehydro-3-deoxy-D-gluconate <=> (4S)-4,6-Dihydroxy-2,5-dioxohexanoate. 2-Dehydro-3-deoxy-D-gluconate + NAD+ <=> (4S)-4,6-Dihydroxy-2,5-dioxohexanoate + NADH + H+ (R01542, EC 1.1.1.127). Catalysed by 2-dehydro-3-deoxy-D-gluconate 5-dehydrogenase: kduD (CFBP5473_22665).
  D-Ribulose 5-phosphate <=> D-Xylulose 5-phosphate (R01529, EC 5.1.3.1). Catalysed by ribulose-phosphate 3-epimerase: CFBP5473_06815.
  D-Ribulose <=> D-Ribulose 5-phosphate. ATP + D-Ribulose <=> ADP + D-Ribulose 5-phosphate (R01526, EC 2.7.1.47). Catalysed by D-ribulokinase: CFBP5473_20875, CFBP5473_19565.
  Ribitol <=> D-Ribulose. Ribitol + NAD+ <=> D-Ribulose + NADH + H+ (R01895, EC 1.1.1.56). Catalysed by ribitol 2-dehydrogenase: CFBP5473_20870.
